superpathay of heme b biosynthesis from glutamate

Organism: Phyllostachys edulis
Source: MosobambooCyc enzyme list, placed on PMN pathways by enzyme name (computationally predicted pathway/genome database)

Identifier: PWY-5918
Pathway class: Heme b Biosynthesis
Sub-pathways: heme b biosynthesis I (aerobic); tetrapyrrole biosynthesis I (from glutamate)
Linked pathways: L-glutamate -> L-glutamate Biosynthesis
Evidence in the reference record: computational

Summary (from the reference record of this pathway):
Heme (protoheme, heme b) is an iron-containing prosthetic group found in many essential proteins including cytochromes and heme-containing globins. In addition to its role in oxidative metabolism, heme also functions as a regulatory molecule in transcription, translation, protein targeting, protein stability, and cellular differentiation. Heme is a porphyrin member of the cyclic tetrapyrroles. Even though it is biosynthesized as protoheme, different derivatives of protoheme can be formed that differ in modifications to the porphyrin ring, including how it is bound to the protein, such as heme o, heme a, heme c, and heme d. The protoheme biosynthetic pathway shown here is found in some bacteria (including Escherichia coli), archaea, and plants. In these organisms the tetrapyrrole biosynthesis pathway starts with glutamate (see above and tetrapyrrole biosynthesis I (from glutamate)). In many other organisms, including animals, fungi, apicomplexan protozoa (such as the malaria parasite Plasmodium falciparum [PMID 15144063]), and members of the α-proteobacteria, the tetrapyrrole biosynthesis pathway starts with glycine and succinyl-CoA. Both the glycine and glutamate pathways are present in the chloroplast-containing Euglena gracilis (reviewed in [PMID 13680202, 15576047, 12051904, 16093570]).

Reaction steps:
[tetrapyrrole biosynthesis I (from glutamate)]
1. a tRNAglu + L-glutamate + ATP => an L-glutamyl-[tRNAGlu] + diphosphate + AMP (EC 6.1.1.17; GLURS-RXN)
   no enzyme is linked to this step in the database
2. an L-glutamyl-[tRNAGlu] + NADPH + H+ => (S)-4-amino-5-oxopentanoate + NADP+ + a tRNAglu (EC 1.2.1.70; GLUTRNAREDUCT-RXN)
   enzyme: glutamyl-tRNA reductase, encoded by PH02Gene04482, PH02Gene14878, PH02Gene30262, PH02Gene41172
3. (S)-4-amino-5-oxopentanoate => 5-aminolevulinate (EC 5.4.3.8; GSAAMINOTRANS-RXN)
   enzyme: glutamate-1-semialdehyde aminotransferase, encoded by PH02Gene08607, PH02Gene37414
4. 2 5-aminolevulinate => H+ + 2 H2O + porphobilinogen (EC 4.2.1.24; PORPHOBILSYNTH-RXN)
   enzyme: porphobilinogen synthase, encoded by PH02Gene14352, PH02Gene29766
5. 4 porphobilinogen + H2O => preuroporphyrinogen + 4 ammonium (EC 2.5.1.61; OHMETHYLBILANESYN-RXN)
   enzyme: hydroxymethylbilane synthase, encoded by PH02Gene17444, PH02Gene09121, PH02Gene30124, PH02Gene34328
6. preuroporphyrinogen => uroporphyrinogen-III + H2O (EC 4.2.1.75; UROGENIIISYN-RXN)
   enzyme: uroporphyrinogen-III synthase, encoded by PH02Gene48006, PH02Gene05471, PH02Gene10414, PH02Gene45419, PH02Gene47211
[heme b biosynthesis I (aerobic)]
7. uroporphyrinogen-III + 4 H+ => coproporphyrinogen III + 4 CO2 (EC 4.1.1.37; UROGENDECARBOX-RXN)
   enzyme: uroporphyrinogen decarboxylase, encoded by PH02Gene26504, PH02Gene20943, PH02Gene12428, PH02Gene33680
8. coproporphyrinogen III + dioxygen + 2 H+ => protoporphyrinogen IX + 2 CO2 + 2 H2O (EC 1.3.3.3; RXN0-1461)
   enzyme: coproporphyrinogen III oxidase, encoded by PH02Gene16612, PH02Gene01749, PH02Gene32753
9. protoporphyrinogen IX + 3 dioxygen => protoporphyrin IX + 3 hydrogen peroxide (EC 1.3.3.4; PROTOPORGENOXI-RXN)
   enzyme: protoporphyrinogen oxidase, encoded by PH02Gene07647, PH02Gene11350, PH02Gene02617, PH02Gene44244, PH02Gene03218, PH02Gene42445
10. protoporphyrin IX + Fe2+ => protoheme + 2 H+ (EC 4.98.1.1; PROTOHEMEFERROCHELAT-RXN; location: periplasm (sensu Gram-negative Bacteria), cytosol)
   enzyme: ferrochelatase, encoded by PH02Gene46301, PH02Gene13628, PH02Gene33755, PH02Gene34136, PH02Gene32233

Genes (35): PH02Gene04482, PH02Gene14878, PH02Gene30262, PH02Gene41172, PH02Gene08607, PH02Gene37414, PH02Gene14352, PH02Gene29766, PH02Gene17444, PH02Gene09121, PH02Gene30124, PH02Gene34328, PH02Gene48006, PH02Gene05471, PH02Gene10414, PH02Gene45419, PH02Gene47211, PH02Gene26504, PH02Gene20943, PH02Gene12428, PH02Gene33680, PH02Gene16612, PH02Gene01749, PH02Gene32753, PH02Gene07647, PH02Gene11350, PH02Gene02617, PH02Gene44244, PH02Gene03218, PH02Gene42445, PH02Gene46301, PH02Gene13628, PH02Gene33755, PH02Gene34136, PH02Gene32233
